Arsenic uptake and detoxification

Organism: Citrus sinensis
Source: Plant Reactome R-CSI-9618218; GO: arsenate ion transmembrane transport (GO:1901684)

Inferred computationally, by protein orthology, from the curated rice pathway; names of forms and residue numbers follow that pathway's proteins.

Parent pathway: Response to heavy metals

Steps (the source gives no order; links and order are inferred where one step's product is used by another), forming a cycle whose starting point here is arbitrary:

1. Arsenite export Lsi2
Equation: arsenite(3-) [cytosol] => arsenite(3-) [extracellular region]
Enzyme or catalyst: Homologues of Lsi2 [plasma membrane], arsenite transmembrane transporter activity
Where:
  Homologues of Lsi2 = any of orange1.1g008952m, orange1.1g009002m, orange1.1g010427m, orange1.1g009778m, orange1.1g008962m, orange1.1g008970m
Followed by: step 2, step 3

2. Arsenite import by aquaporins
Equation: arsenite(3-) [extracellular region] => arsenite(3-) [cytosol]
Enzyme or catalyst: Aquaporins [plasma membrane], arsenite transmembrane transporter activity
Where:
  Aquaporins = any of Homologues of Lsi1, Homologues of NIP3;1, Homologues of NIP3;2
  Homologues of Lsi1 = any of orange1.1g026947m, orange1.1g023308m, orange1.1g028768m, orange1.1g028859m, orange1.1g023184m, orange1.1g027490m
  Homologues of NIP3;1 = any of orange1.1g027840m, orange1.1g046511m
  Homologues of NIP3;2 = any of orange1.1g023140m, orange1.1g028140m, orange1.1g024149m, orange1.1g023107m, orange1.1g023021m, orange1.1g025209m, orange1.1g025168m, orange1.1g021798m, orange1.1g027103m, orange1.1g023162m, orange1.1g024444m, orange1.1g028158m, orange1.1g018895m, orange1.1g019681m, orange1.1g023108m, orange1.1g028149m, orange1.1g023069m, orange1.1g028760m, orange1.1g023174m, orange1.1g027080m, orange1.1g024687m, orange1.1g023370m, orange1.1g022966m
Followed by: step 1

3. Arsenite import by NRAMP1
Equation: arsenite(3-) [extracellular region] => arsenite(3-) [cytosol]
Enzyme or catalyst: Homologues of NRAMP1 [plasma membrane], arsenite transmembrane transporter activity
Where:
  Homologues of NRAMP1 = any of orange1.1g009104m, orange1.1g013769m, orange1.1g016122m, orange1.1g008955m, orange1.1g009128m, orange1.1g010396m
Followed by: step 1

4. Arsenate import by PT8
Equation: arsenate [extracellular region] => arsenate [cytosol]
Enzyme or catalyst: Homologues of PT8 [plasma membrane], arsenate ion transmembrane transporter activity
Where:
  arsenate = arsenic acid
  Homologues of PT8 = any of orange1.1g010212m, orange1.1g010194m, orange1.1g009442m, orange1.1g046667m, orange1.1g010190m, orange1.1g045073m, orange1.1g010076m, orange1.1g010112m, orange1.1g042372m

5. Arsenate import by PT1
Equation: arsenate [extracellular region] => arsenate [cytosol]
Enzyme or catalyst: Homologues of PT8 [plasma membrane], arsenate ion transmembrane transporter activity

6. DMAA import
Equation: DMAA [extracellular region] => DMAA [cytosol]
Enzyme or catalyst: Homologues of Lsi1 [plasma membrane], obsolete inorganic molecular entity transmembrane transporter activity
Where:
  DMAA = dimethylarsinic acid

7. MMAA import
Equation: MMAA [extracellular region] => MMAA [cytosol]
Where:
  MMAA = methylarsonic acid

8. Arsenate import by PT4
Equation: arsenate [extracellular region] => arsenate [cytosol]
Enzyme or catalyst: Homologues of PT8 [plasma membrane], arsenate ion transmembrane transporter activity

Genes (52): orange1.1g008952m, orange1.1g008955m, orange1.1g008962m, orange1.1g008970m, orange1.1g009002m, orange1.1g009104m, orange1.1g009128m, orange1.1g009442m, orange1.1g009778m, orange1.1g010076m, orange1.1g010112m, orange1.1g010190m, orange1.1g010194m, orange1.1g010212m, orange1.1g010396m, orange1.1g010427m, orange1.1g013769m, orange1.1g016122m, orange1.1g018895m, orange1.1g019681m, orange1.1g021798m, orange1.1g022966m, orange1.1g023021m, orange1.1g023069m, orange1.1g023107m, orange1.1g023108m, orange1.1g023140m, orange1.1g023162m, orange1.1g023174m, orange1.1g023184m, orange1.1g023308m, orange1.1g023370m, orange1.1g024149m, orange1.1g024444m, orange1.1g024687m, orange1.1g025168m, orange1.1g025209m, orange1.1g026947m, orange1.1g027080m, orange1.1g027103m, orange1.1g027490m, orange1.1g027840m, orange1.1g028140m, orange1.1g028149m, orange1.1g028158m, orange1.1g028760m, orange1.1g028768m, orange1.1g028859m, orange1.1g042372m, orange1.1g045073m, orange1.1g046511m, orange1.1g046667m